ADP-L-glycero-beta-D-manno-heptose biosynthesis in Methylophaga muralis

Class: Nucleotide-sugar biosynthesis. Proteins placed by automatic annotation (unreviewed entries).

Sub-pathway: ADP-L-glycero-beta-D-manno-heptose from D-glycero-beta-D-manno-heptose 7-phosphate
Step 1 of 4: D-glycero-beta-D-manno-heptose-7-phosphate kinase (EC 2.7.1.167); D-glycero-beta-D-manno-heptose 1-phosphate adenylyltransferase (EC 2.7.7.70). Genes: hldE (A9E74_02323, A0A1E3GPT2)
  D-glycero-beta-D-manno-heptose 7-phosphate + ATP = D-glycero-beta-D-manno-heptose 1,7-bisphosphate + ADP + H(+) [RHEA:27473]
  D-glycero-beta-D-manno-heptose 1-phosphate + ATP + H(+) = ADP-D-glycero-beta-D-manno-heptose + diphosphate [RHEA:27465]
